Lipid metabolism > fatty acid biosynthesis > plastidial fatty acid synthase (ptFAS) system > ketoacyl-ACP synthase (ptKAS) activities > ketoacyl-ACP synthase I
Trochodendron aralioides, MapMan bin assignment (PLAZA 5.0)

Identifier: 5.1.4.2.1
Parent bin: Lipid metabolism > fatty acid biosynthesis > plastidial fatty acid synthase (ptFAS) system > ketoacyl-ACP synthase (ptKAS) activities

Genes assigned to this bin (4):
- TAR624G0414
- TAR629G1474
- TAR626G0452
- TAR636G1378
